# Glutamatergic synapse - Alexandromys fortis (reed vole)
KEGG pathway mfot04724
Organism: Alexandromys fortis (reed vole) (Eukaryotes > Animals > Mammals > Rodents)
The steps and any description are KEGG's general ones. This genome's genes are matched to them by orthology.
Class: Organismal Systems > Nervous system

Glutamate is the major excitatory neurotransmitter in the mammalian central nervous system(CNS). Glutamate is packaged into synaptic vesicles in the presynaptic terminal. Once released into the synaptic cleft, glutamate acts on postsynaptic ionotropic glutamate receptors (iGluRs) to mediate fast excitatory synaptic transmission. Glutamate can also act on metabotropic glutamate receptors (mGluRs) and exert a variety of modulatory effects through their coupling to G proteins and the subsequent recruitment of second messenger systems. Presynaptically localized Group II and Group III mGluRs are thought to represent the classical inhibitory autoreceptor mechanism that suppresses excess glutamate release. After its action on these receptors, glutamate can be removed from the synaptic cleft by EAATs located either on the presynaptic terminal, neighboring glial cells, or the postsynaptic neuron. In glia, glutamate is converted to glutamine, which is then transported back to the presynaptic terminal and converted back to glutamate.

[Interactions and regulation (reference wiring, genes placed by orthology)]
Grm7 activates Gnai3 group (Gnai3, Gnai2, Gnai1, Gnao1, Gnb1, Gnb2, Gnb3, Gnb4, Gnb5, Gng2, Gng3, Gng4, Gng5, Gng7, Gng8, Gng10, Gng11, Gng12, Gng13, Gngt1, Gngt2, 126512093 [GNAI], 126507651 [GNG2], 126515642 [GNG2], 126487356 [GNG5], 126489684 [GNG5], 126489890 [GNG5], 126499229 [GNG5], 126505515 [GNG5]).
Gnai3 group activates Kcnj3.
Gnai3 group inhibits Adcy1 group (Adcy1, Adcy2, Adcy3, Adcy4, Adcy5, Adcy6, Adcy7, Adcy8, Adcy9) and Cacna1a.
Adcy1 group activates 3',5'-Cyclic AMP.
3',5'-Cyclic AMP activates Prkaca/Prkacb/126512697 [PKA].
Kcnj3 inhibits Cacna1a.
Ppp3ca group (Ppp3ca, Ppp3cb, Ppp3r1, Ppp3r2) activates Grm1/Grm5.
Grm1/Grm5 activates Grin1 group (Grin1, Grin2a, Grin2b, Grin2c, Grin2d, Grin3a, Grin3b), Trpc1, 126510731 [GNAQ] and 126508019 [GNAS]/126508023 [GNAS].
Grm1/Grm5 binds Homer3/Homer1/Homer2.
Grm1/Grm5 binds Ncdn.
Grin1 group binds Dlg4.
Dlg4 binds Dlgap1.
126508019 [GNAS]/126508023 [GNAS] activates Adcy1 group.
Adcy1 group activates L-Glutamine.
L-Glutamine activates Prkaca/Prkacb/126512697 [PKA].
126510731 [GNAQ] activates Plcb1 group (Plcb1, Plcb4, Plcb2, Plcb3).
Plcb1 group activates D-myo-Inositol 1,4,5-trisphosphate and Diacylglycerol.
Diacylglycerol activates Prkca/Prkcb/Prkcg.
Prkca/Prkcb/Prkcg activates Pla2g4c group (Pla2g4c, Pla2g4d, Pla2g4b, Pla2g4e, Pla2g4f, Pla2g4a), Pld1/Pld2 and Mapk1/Mapk3.
D-myo-Inositol 1,4,5-trisphosphate activates Itpr1/Itpr2/Itpr3.
Homer3/Homer1/Homer2 binds Homer3/Homer1/Homer2.
Homer3/Homer1/Homer2 binds Itpr1/Itpr2/Itpr3.
L-Glutamate activates Grm5, Grm3, Grm4/Grm8, Grm2/Grm3, Grik1 group (Grik1, Grik2, Grik3, Grik4, Grik5), Gria1 group (Gria1, Gria2, Gria3, Gria4), Grin1 group, Grm1/Grm5, Grm4/Grm6 and Grm7/Grm8.
Grm2/Grm3 activates Gnai3 group and Grk3/Grk2.
Grm4/Grm8 activates Gnai3 group.
Grm2/Grm3 activates Gnai2 group (Gnai3, Gnai2, Gnai1, Gnao1, 126512093 [GNAI]).
Gnai2 group inhibits Adcy1 group.
Grm7/Grm8 activates Gnai2 group.
Grm4/Grm6 activates Gnai2 group.
Homer3/Homer1/Homer2 binds Grm1/Grm5.
Calcium cation activates Prkca/Prkcb/Prkcg.

[Genes]
Grk3 (126488006): beta-adrenergic receptor kinase 2 isoform X1 [K00910; EC 2.7.11.15]
Grk2 (126498509): beta-adrenergic receptor kinase 1 [K00910; EC 2.7.11.15]
Pld1 (126501433): phospholipase D1 [K01115; EC 3.1.4.4]
Pld2 (126514028): phospholipase D2 isoform X1 [K01115; EC 3.1.4.4]
Gls2 (126492025): glutaminase liver isoform, mitochondrial isoform X1 [K01425; EC 3.5.1.2]
Gls (126511874): glutaminase kidney isoform, mitochondrial isoform X1 [K01425; EC 3.5.1.2]
126493277: LOW QUALITY PROTEIN: glutamine synthetase-like [K01915; EC 6.3.1.2]
Glul (126497367): glutamine synthetase [K01915; EC 6.3.1.2]
Prkca (126514970): protein kinase C alpha type [K02677; EC 2.7.11.13]
Cacna1a (126487773): voltage-dependent calcium channel P/Q type alpha-1A [K04344]
Prkaca (126487741): cAMP-dependent protein kinase catalytic subunit alpha [K04345; EC 2.7.11.11]
Prkacb (126512376): cAMP-dependent protein kinase catalytic subunit beta isoform X1 [K04345; EC 2.7.11.11]
126512697: cAMP-dependent protein kinase catalytic subunit alpha-like [K04345; EC 2.7.11.11]
Gng12 (126493349): guanine nucleotide-binding protein G(I)/G(S)/G(O) subunit gamma-12 [K04347]
Ppp3ca (126491266): protein phosphatase 3 catalytic subunit alpha [K04348; EC 3.1.3.16]
Ppp3cb (126491367): serine/threonine-protein phosphatase 2B catalytic subunit beta isoform isoform X1 [K04348; EC 3.1.3.16]
Mapk1 (126489023): mitogen-activated protein kinase 1 [K04371; EC 2.7.11.24]
Mapk3 (126515955): mitogen-activated protein kinase 3 [K04371; EC 2.7.11.24]
Gnao1 (126502958): guanine nucleotide-binding protein G(o) subunit alpha isoform X1 [K04534]
Gnb1 (126493216): guanine nucleotide-binding protein G(I)/G(S)/G(T) subunit beta-1 [K04536]
Gnb2 (126493984): guanine nucleotide-binding protein G(I)/G(S)/G(T) subunit beta-2 [K04537]
Gnb4 (126499250): guanine nucleotide-binding protein subunit beta-4 [K04538]
Gnb5 (126491703): guanine nucleotide-binding protein subunit beta-5 [K04539]
Gng3 (126498502): guanine nucleotide-binding protein G(I)/G(S)/G(O) subunit gamma-3 [K04540]
Gng4 (126501666): guanine nucleotide-binding protein G(I)/G(S)/G(O) subunit gamma-4 [K04541]
126487356: guanine nucleotide-binding protein G(I)/G(S)/G(O) subunit gamma-5 [K04542]
126489684: guanine nucleotide-binding protein G(I)/G(S)/G(O) subunit gamma-5 [K04542]
126489890: guanine nucleotide-binding protein G(I)/G(S)/G(O) subunit gamma-5 [K04542]
126499229: guanine nucleotide-binding protein G(I)/G(S)/G(O) subunit gamma-5 [K04542]
126505515: guanine nucleotide-binding protein G(I)/G(S)/G(O) subunit gamma-5 [K04542]
Gng5 (126512384): guanine nucleotide-binding protein G(I)/G(S)/G(O) subunit gamma-5 [K04542]
Gng7 (126489349): guanine nucleotide-binding protein G(I)/G(S)/G(O) subunit gamma-7 [K04543]
Gng8 (126494797): guanine nucleotide-binding protein G(I)/G(S)/G(O) subunit gamma-8 [K04544]
Gng10 (126515228): guanine nucleotide-binding protein G(I)/G(S)/G(O) subunit gamma-10 [K04545]
Gng11 (126493569): guanine nucleotide-binding protein G(I)/G(S)/G(O) subunit gamma-11 [K04546]
Gng13 (126512992): guanine nucleotide-binding protein G(I)/G(S)/G(O) subunit gamma-13 [K04547]
Gngt1 (126493570): guanine nucleotide-binding protein G(T) subunit gamma-T1 [K04548]
Gngt2 (126510518): guanine nucleotide-binding protein G(I)/G(S)/G(O) subunit gamma-T2 [K04549]
Grm1 (126513312): metabotropic glutamate receptor 1 [K04603]
Grm5 (126491505): metabotropic glutamate receptor 5 [K04604]
Grm2 (126499947): metabotropic glutamate receptor 2 [K04605]
Grm3 (126500177): metabotropic glutamate receptor 3 [K04606]
Grm4 (126501059): metabotropic glutamate receptor 4 [K04607]
Grm6 (126511380): metabotropic glutamate receptor 6 [K04608]
Grm7 (126505546): metabotropic glutamate receptor 7 [K04609]
Grm8 (126501137): metabotropic glutamate receptor 8 [K04610]
Gnai3 (126487932): guanine nucleotide-binding protein G(i) subunit alpha [K04630]
Gnai2 (126499907): guanine nucleotide-binding protein G(i) subunit alpha [K04630]
Gnai1 (126500134): guanine nucleotide-binding protein G(i) subunit alpha [K04630]
126512093: guanine nucleotide-binding protein G(i) subunit alpha [K04630]
126508019: guanine nucleotide-binding protein G(s) subunit alpha [K04632]
126508023: guanine nucleotide-binding protein G(s) subunit alpha [K04632]
126510731: guanine nucleotide-binding protein G(q) subunit alpha [K04634]
Cacna1c (126505446): voltage-dependent calcium channel L type alpha-1C [K04850]
Cacna1d (126511130): voltage-dependent calcium channel L type alpha-1D [K04851]
Itpr1 (126490074): inositol 1,4,5-triphosphate receptor type 1 [K04958]
Itpr2 (126515231): inositol 1,4,5-triphosphate receptor type 2 [K04959]
Itpr3 (126499493): inositol 1,4,5-triphosphate receptor type 3 [K04960]
Trpc1 (126510657): short transient receptor potential channel 1 isoform X1 [K04964]
Kcnj3 (126500279): potassium inwardly-rectifying channel subfamily J member 3 [K04997]
Gria1 (126510905): glutamate receptor 1 [K05197]
Gria2 (126511550): glutamate receptor 2 [K05198]
Gria3 (126486565): glutamate receptor 3 [K05199]
Gria4 (126491718): glutamate receptor 4 [K05200]
Grik1 (126499421): glutamate receptor, ionotropic kainate 1 [K05201]
Grik2 (126487413): glutamate receptor, ionotropic kainate 2 [K05202]
Grik3 (126509115): glutamate receptor, ionotropic kainate 3 [K05203]
Grik4 (126487384): glutamate receptor, ionotropic kainate 4 [K05204]
Grik5 (126491449): glutamate receptor, ionotropic kainate 5 [K05205]
Grin1 (126509261): glutamate receptor ionotropic, NMDA 1 [K05208]
Grin2a (126498437): glutamate receptor ionotropic, NMDA 2A [K05209]
Grin2b (126489172): glutamate receptor ionotropic, NMDA 2B [K05210]
Grin2c (126500346): glutamate receptor ionotropic, NMDA 2C [K05211]
Grin2d (126488040): glutamate receptor ionotropic, NMDA 2D [K05212]
Grin3a (126509906): glutamate receptor ionotropic, NMDA 3A [K05213]
Grin3b (126489344): glutamate receptor ionotropic, NMDA 3B [K05214]
Slc1a1 (126511690): solute carrier family 1 (neuronal/epithelial high affinity glutamate transporter), member 1 [K05612]
Slc1a2 (126504675): solute carrier family 1 (glial high affinity glutamate transporter), member 2 [K05613]
Slc1a3 (126499682): solute carrier family 1 (glial high affinity glutamate transporter), member 3 [K05614]
Slc1a6 (126504073): solute carrier family 1 (high affinity glutamate/aspartate transporter), member 6 [K05617]
Slc1a7 (126498052): solute carrier family 1 (glutamate transporter), member 7 [K05618]
Plcb1 (126494829): 1-phosphatidylinositol 4,5-bisphosphate phosphodiesterase beta-1 isoform X1 [K05858; EC 3.1.4.11]
Plcb4 (126496688): 1-phosphatidylinositol 4,5-bisphosphate phosphodiesterase beta-4 isoform X1 [K05858; EC 3.1.4.11]
Plcb2 (126496753): 1-phosphatidylinositol 4,5-bisphosphate phosphodiesterase beta-2 isoform X1 [K05858; EC 3.1.4.11]
Plcb3 (126498359): 1-phosphatidylinositol 4,5-bisphosphate phosphodiesterase beta-3 [K05858; EC 3.1.4.11]
Ppp3r1 (126500819): serine/threonine-protein phosphatase 2B regulatory subunit [K06268]
Ppp3r2 (126509907): serine/threonine-protein phosphatase 2B regulatory subunit [K06268]
Gnb3 (126514867): guanine nucleotide-binding protein G(I)/G(S)/G(T) subunit beta-3 [K07825]
Gng2 (126491401): guanine nucleotide-binding protein G(I)/G(S)/G(O) subunit gamma-2 [K07826]
126507651: guanine nucleotide-binding protein G(I)/G(S)/G(O) subunit gamma-2 [K07826]
126515642: guanine nucleotide-binding protein G(I)/G(S)/G(O) subunit gamma-2 [K07826]
Adcy1 (126500995): adenylate cyclase type 1 [K08041; EC 4.6.1.1]
Adcy2 (126503179): adenylate cyclase type 2 [K08042; EC 4.6.1.1]
Adcy3 (126490736): adenylate cyclase type 3 isoform X1 [K08043; EC 4.6.1.1]
Adcy4 (126490851): adenylate cyclase type 4 isoform X1 [K08044; EC 4.6.1.1]
Adcy5 (126512151): adenylate cyclase type 5 [K08045; EC 4.6.1.1]
Adcy6 (126493775): adenylate cyclase type 6 [K08046; EC 4.6.1.1]
Adcy7 (126487138): adenylate cyclase type 7 isoform X1 [K08047; EC 4.6.1.1]
Adcy8 (126503596): adenylate cyclase type 8 [K08048; EC 4.6.1.1]
Adcy9 (126492532): adenylate cyclase type 9 isoform X1 [K08049; EC 4.6.1.1]
Dlg4 (126513894): disks large homolog 4 isoform X1 [K11828]
Slc17a6 (126488555): vesicular glutamate transporter 2 isoform X1 [K12302]
Slc17a8 (126503779): vesicular glutamate transporter 3 [K12302]
Slc38a3 (126499885): sodium-coupled neutral amino acid transporter 3 [K13576]
Slc38a2 (126492649): sodium-coupled neutral amino acid transporter 2 isoform X1 [K14207]
Slc38a1 (126494061): sodium-coupled neutral amino acid transporter 1 [K14990]
Dlgap1 (126516033): discs, large-associated protein 1 [K15008]
Homer3 (126491805): homer protein homolog 3 [K15010]
Homer1 (126508500): homer protein homolog 1 [K15010]
Homer2 (126508701): homer protein homolog 2 isoform X1 [K15010]
Pla2g4c (126494649): cytosolic phospholipase A2 gamma isoform X1 [K16342; EC 3.1.1.4]
Pla2g4d (126495156): cytosolic phospholipase A2 delta [K16342; EC 3.1.1.4]
Pla2g4b (126495559): cytosolic phospholipase A2 beta isoform X1 [K16342; EC 3.1.1.4]
Pla2g4e (126496837): cytosolic phospholipase A2 epsilon isoform X1 [K16342; EC 3.1.1.4]
Pla2g4f (126496849): cytosolic phospholipase A2 zeta isoform X1 [K16342; EC 3.1.1.4]
Pla2g4a (126514185): cytosolic phospholipase A2 [K16342; EC 3.1.1.4]
Prkcb (126502354): protein kinase C beta type isoform X1 [K19662; EC 2.7.11.13]
Prkcg (126493096): protein kinase C gamma type [K19663; EC 2.7.11.13]
Lzts3 (126496646): leucine zipper putative tumor suppressor 3 [K26472]
Ncdn (126510177): neurochondrin [K27819]
